Organism: Pseudomonas oryzae. Proteins placed by automatic annotation (unreviewed entries).

Sub-pathway: L-seryl-tRNA(Sec) from L-serine and tRNA(Sec)
Step 1 of 1: serine--tRNA ligase (EC 6.1.1.11). Genes: serS (SAMN05216221_0586, A0A1H1MRS3)
  tRNA(Sec) + L-serine + ATP = L-seryl-tRNA(Sec) + AMP + diphosphate + H(+) [RHEA:42580]
  tRNA(Ser) + L-serine + ATP = L-seryl-tRNA(Ser) + AMP + diphosphate + H(+) [RHEA:12292]

Sub-pathway: selenocysteinyl-tRNA(Sec) from L-seryl-tRNA(Sec) (bacterial route)
Step 1 of 1: L-seryl-tRNA(Sec) selenium transferase (EC 2.9.1.1). Genes: selA (SAMN05216221_0068, A0A1H1L9F5)
  L-seryl-tRNA(Sec) + selenophosphate + H(+) = L-selenocysteinyl-tRNA(Sec) + phosphate [RHEA:22728]

Pathway: selenocysteinyl-tRNA(Sec) biosynthesis (aminoacyl-trna biosynthesis) in Pseudomonas oryzae.
